Organism: Beta vulgaris
Source: MapMan bin assignment (PLAZA 5.0)

Genes assigned to this bin (1):
- EL10Ac7g17924

MapMan bin: Nucleotide metabolism > purines > ribonucleotide (RN) anabolism > adenylosuccinate lyase
Identifier: 6.1.1.8
Parent bin: Nucleotide metabolism > purines > ribonucleotide (RN) anabolism
